Polypeptide chain elongation in Roseovarius lutimaris

Class: Protein biosynthesis. Proteins placed by automatic annotation (unreviewed entries).

Other members. Genes: efp (SAMN04487859_113120, A0A1I5DUJ7)
